Organism: Marchantia polymorpha. Proteins placed by automatic annotation (unreviewed entries).

Sub-pathway: S-adenosyl-L-methionine from L-methionine
Step 1 of 1: methionine adenosyltransferase (EC 2.5.1.6). Genes: MARPO_0657s0001 (A0A2R6VYI4), MARPO_0063s0075 (A0A2R6WRP9)
  L-methionine + ATP + H2O = S-adenosyl-L-methionine + phosphate + diphosphate [RHEA:21080]

Pathway: S-adenosyl-L-methionine biosynthesis (amino-acid biosynthesis) in Marchantia polymorpha.
